Isopentenyl diphosphate biosynthesis via DXP pathway in Desulfocurvibacter africanus subsp. africanus str. Walvis Bay

Class: Isoprenoid biosynthesis. Proteins placed by automatic annotation (unreviewed entries).

Sub-pathway: isopentenyl diphosphate from 1-deoxy-D-xylulose 5-phosphate
Step 1 of 6: 1-deoxy-D-xylulose-5-phosphate reductoisomerase (EC 1.1.1.267). Genes: dxr (Desaf_2658, F3Z0G5)
  2-C-methyl-D-erythritol 4-phosphate + NADP(+) = 1-deoxy-D-xylulose 5-phosphate + NADPH + H(+) [RHEA:13717]
Step 4 of 6: 2-C-methyl-D-erythritol 2,4-cyclodiphosphate synthase (EC 4.6.1.12); 2-C-methyl-D-erythritol 4-phosphate cytidylyltransferase (EC 2.7.7.60). Genes: ispDF (Desaf_2485, F3YZ52)
  4-CDP-2-C-methyl-D-erythritol 2-phosphate = 2-C-methyl-D-erythritol 2,4-cyclic diphosphate + CMP [RHEA:23864]
  2-C-methyl-D-erythritol 4-phosphate + CTP + H(+) = 4-CDP-2-C-methyl-D-erythritol + diphosphate [RHEA:13429]
Step 5 of 6: (E)-4-hydroxy-3-methylbut-2-enyl-diphosphate synthase (flavodoxin) (EC 1.17.7.3). Genes: ispG (Desaf_2964, F3Z257)
  (2E)-4-hydroxy-3-methylbut-2-enyl diphosphate + oxidized [flavodoxin] + H2O + 2 H(+) = 2-C-methyl-D-erythritol 2,4-cyclic diphosphate + reduced [flavodoxin] [RHEA:43604]
Step 6 of 6: 4-hydroxy-3-methylbut-2-enyl diphosphate reductase (EC 1.17.7.4). Genes: ispH (Desaf_0184, F3YVF2)
  dimethylallyl diphosphate + 2 oxidized [2Fe-2S]-[ferredoxin] + H2O = (2E)-4-hydroxy-3-methylbut-2-enyl diphosphate + 2 reduced [2Fe-2S]-[ferredoxin] + 2 H(+) [RHEA:24825]
  isopentenyl diphosphate + 2 oxidized [2Fe-2S]-[ferredoxin] + H2O = (2E)-4-hydroxy-3-methylbut-2-enyl diphosphate + 2 reduced [2Fe-2S]-[ferredoxin] + 2 H(+) [RHEA:24488]
